Aromatic amino acid biosynthesis in Mesorhizobium japonicum MAFF 303099

Genome GCF_000009625.1 (Alphaproteobacteria); 18 of 23 orthologous groups present.

- AroG1, 3-deoxy-D-arabino-heptulosonate 7-phosphate (DAHP) synthase (COG0722; EC 2.5.1.54): MAFF_RS20470 (WP_010912860.1, 363 aa)
- AroG2, 3-deoxy-D-arabino-heptulosonate 7-phosphate (DAHP) synthase (COG3200; EC 2.5.1.54): MAFF_RS04430 (WP_010909688.1, 457 aa)
- AroB, 3-dehydroquinate synthetase (COG0337; EC 4.2.3.4): MAFF_RS15090 (WP_010911781.1, 378 aa)
- AroQ, 3-dehydroquinate dehydratase (COG0757; EC 4.2.1.10): MAFF_RS01870 (WP_010909210.1, 144 aa)
- AroE, Shikimate 5-dehydrogenase (COG0169; EC 1.1.1.25): MAFF_RS18540 (WP_010912479.1, 280 aa)
- AroK, Shikimate kinase (COG0703; EC 2.7.1.71): MAFF_RS15095 (WP_010911782.1, 203 aa), MAFF_RS25805 (WP_244420616.1, 2231 aa), MAFF_RS36700 (WP_010913990.1, 3056 aa)
- AroA, 5-enolpyruvylshikimate-3-phosphate synthase (COG0128; EC 2.5.1.19): MAFF_RS21345 (WP_010913039.1, 452 aa)
- AroC, Chorismate synthase (COG0082; EC 4.2.3.5): MAFF_RS30420 (WP_010914866.1, 371 aa)
- PheA, Chorismate mutase (COG1605; EC 5.4.99.5): MAFF_RS18085 (WP_019862096.1, 108 aa)
- PheA2, Prephenate dehydratase (COG0077; EC 4.2.1.51): MAFF_RS22545 (WP_010913278.1, 287 aa)
- TyrA, Prephenate dehydrogenase (COG0287; EC 1.3.1.12): MAFF_RS14940 (WP_010911751.1, 311 aa)
- TrpE, Anthranilate/para-aminobenzoate synthases component I (COG0147): MAFF_RS11960 (WP_044550846.1, 729 aa), MAFF_RS12835 (WP_010911343.1, 381 aa)
- PabA, Anthranilate/para-aminobenzoate synthase component II (glutamine amidotransferase) (COG0512): MAFF_RS11960 (WP_044550846.1, 729 aa)
- TrpD, Anthranilate phosphoribosyltransferase glycosyltransferase domain (COG0547; EC 2.4.2.18): MAFF_RS03610 (WP_010909524.1, 336 aa)
- TrpF, Phosphoribosylanthranilate isomerase (COG0135; EC 5.3.1.24): MAFF_RS20780 (WP_010912922.1, 219 aa)
- TrpC, Indole-3-glycerol phosphate synthase (COG0134; EC 4.1.1.48): MAFF_RS03615 (WP_010909525.1, 270 aa)
- TrpA, Tryptophan synthase alpha chain (COG0159; EC 4.2.1.20): MAFF_RS20790 (WP_010912924.1, 279 aa)
- TrpB, Tryptophan synthase beta chain (COG0133; EC 4.2.1.20): MAFF_RS20785 (WP_010912923.1, 416 aa)
Not found in this genome: AroGA (COG2876), AroD (COG0710), AroK2 (COG1685), AroH (COG4401), TrpB2 (COG1350)
